# Photosynthesis > photophosphorylation > chlororespiration > NADH dehydrogenase-like (NDH) complex > assembly and maintenance > assembly factor (NDF5)

Organism: Beta vulgaris
Source: MapMan bin assignment (PLAZA 5.0)

Genes assigned to this bin (1):
- EL10Ac3g06815

Identifier: 1.1.8.1.6.7
Parent bin: Photosynthesis > photophosphorylation > chlororespiration > NADH dehydrogenase-like (NDH) complex > assembly and maintenance
